Murein Recycling in Xanthomonas oryzae pv oryzae PXO99A
Subsystem of EMBL GEMs Xanthomonas oryzae pv oryzae PXO99A, a genome-scale metabolic model of Xanthomonas oryzae pv oryzae PXO99A. It holds 26 reactions and 19 genes.
The model file names no subsystems; reactions are grouped by the subsystem or pathway that their identifiers have in BiGG, VMH, KEGG or MetaCyc, so a group may be only a fragment of its pathway.

- D-Alanyl-D-alanine + H2O => 2 D-Alanine in the cytosol. D-alanine-D-alanine dipeptidase (EC 3.4.13.22), encoded by WP_012444006.1.
- H2O + Three disacharide linked murein units (tetrapeptide crosslinked tetrapeptide (A2pm->D-ala) & tetrapeptide corsslinked tetrapeptide (A2pm->D-ala)) (middle of chain) => Three disacharide linked murein units (tetrapeptide crosslinked tetrapeptide (A2pm->D-ala), one uncrosslinked tetrapaptide) (middle of chain) in the periplasm. Murein D,D-endopeptidase (murein4px4px4p) (periplasm), no gene assigned.
- Three disacharide linked murein units (tetrapeptide crosslinked tetrapeptide (A2pm->D-ala), one uncrosslinked tetrapaptide) (middle of chain) => N-Acetyl-D-glucosamine(anhydrous)N-Acetylmuramyl-tetrapeptide + Two disacharide linked murein units, tetrapeptide corsslinked tetrapeptide (A2pm->D-ala) (middle of chain) in the periplasm. Murein lytic transglycosylase (murein4px4p4p) (periplasm), encoded by WP_011260336.1 or WP_012444681.1 or WP_041182211.1 or WP_099051332.1.
- N-Acetyl-D-glucosamine(anhydrous)N-Acetylmuramyl-tetrapeptide + H2O => L-alanine-D-glutamate-meso-2,6-diaminoheptanedioate-D-alanine + N-Acetyl-D-glucosamine(anhydrous)N-Acetylmuramic acid in the periplasm. N-Acetyl-D-glucosamine(anhydrous)N-Acetylmuramyl-tetrapeptide amidase (periplasm), encoded by WP_011408569.1 or WP_012444702.1.
- ATP [cytosol] + H2O [cytosol] + L-alanine-D-glutamate-meso-2,6-diaminoheptanedioate-D-alanine [periplasm] => L-alanine-D-glutamate-meso-2,6-diaminoheptanedioate-D-alanine [cytosol] + ADP [cytosol] + H+ [cytosol] + Phosphate [cytosol]. Tetrapeptide (LalaDgluMdapDala) transport via ABC system (periplasm), no gene assigned.
- L-alanine-D-glutamate-meso-2,6-diaminoheptanedioate-D-alanine + ATP + UDP-N-acetylmuramate => ADP + H+ + Phosphate + UDP-N-acetylmuramoyl-L-alanyl-D-gamma-glutamyl-meso-2,6-diaminopimelate-D-alanine in the cytosol. UDP-N-acetylmuramate:L-alanyl-gamma-D-glutamyl-meso-diaminopimelate-D-alanine ligase, encoded by WP_033013335.1.
- H2O + UDP-N-acetylmuramoyl-L-alanyl-D-gamma-glutamyl-meso-2,6-diaminopimelate-D-alanine => D-Alanine + UDP-N-acetylmuramoyl-L-alanyl-D-gamma-glutamyl-meso-2,6-diaminopimelate in the cytosol. UDP-N-acetylmuramoyl-L-alanyl-D-gamma-glutamyl-meso-2,6-diaminopimelate-D-alanine L,D-carboxypeptidase, no gene assigned.
- N-Acetyl-D-glucosamine(anhydrous)N-Acetylmuramic acid [periplasm] + H+ [periplasm] => N-Acetyl-D-glucosamine(anhydrous)N-Acetylmuramic acid [cytosol] + H+ [cytosol]. GlcNAc-anhMurNAc transport in via proton symport (periplasm), encoded by WP_011407457.1.
- N-Acetyl-D-glucosamine(anhydrous)N-Acetylmuramic acid + H2O => N-Acetyl-D-glucosamine + 1,6-anhydrous-N-Acetylmuramate in the cytosol. N-Acetyl-D-glucosamine(anhydrous)N-Acetylmuramyl beta -1,4-N-acetylglucosaminidase, encoded by WP_041182917.1.
- N-Acetyl-D-glucosamine + ATP => N-Acetyl-D-glucosamine 6-phosphate + ADP + H+ in the cytosol. N-acetylglucosamine kinase (EC 2.7.1.59), no gene assigned.
- 1,6-anhydrous-N-Acetylmuramate + ATP + H2O => N-acetylmuramate 6-phosphate + ADP + H+ in the cytosol. 1,6-anhydrous-N-Acetylmuramate kinase, encoded by WP_011257438.1.
- N-Acetyl-D-glucosamine(anhydrous)N-Acetylmuramyl-tetrapeptide [periplasm] + H+ [periplasm] => N-Acetyl-D-glucosamine(anhydrous)N-Acetylmuramyl-tetrapeptide [cytosol] + H+ [cytosol]. GlcNAc-anhMurNAc tetrapeptide transport in via proton symport (periplasm), encoded by WP_011407457.1.
- N-Acetyl-D-glucosamine(anhydrous)N-Acetylmuramyl-tetrapeptide + H2O => L-alanine-D-glutamate-meso-2,6-diaminoheptanedioate-D-alanine + N-Acetyl-D-glucosamine(anhydrous)N-Acetylmuramic acid in the cytosol. N-Acetyl-D-glucosamine(anhydrous)N-Acetylmuramyl-tetrapeptide amidase, encoded by WP_011409549.1.
- N-Acetyl-D-glucosamine(anhydrous)N-Acetylmuramyl-tetrapeptide + H2O => N-Acetyl-D-glucosamine + 1,6-anhydrous-N-Acetylmuramyl-tetrapeptide in the cytosol. N-Acetyl-D-glucosamine(anhydrous)N-Acetylmuramyl-tetrapeptide beta -1,4-N-acetylglucosaminidase, encoded by WP_041182917.1.
- 1,6-anhydrous-N-Acetylmuramyl-tetrapeptide + H2O => L-alanine-D-glutamate-meso-2,6-diaminoheptanedioate-D-alanine + 1,6-anhydrous-N-Acetylmuramate in the cytosol. Anhydrous-N-Acetylmuramyl-tetrapeptide amidase, encoded by WP_011409549.1.
- H2O + Two disacharide linked murein units, tetrapeptide corsslinked tetrapeptide (A2pm->D-ala) (middle of chain) => Two linked disacharide tetrapeptide murein units (uncrosslinked, middle of chain) in the periplasm. Murein D,D-endopeptidase (murein4px4p) (periplasm), no gene assigned.
- Two linked disacharide tetrapeptide murein units (uncrosslinked, middle of chain) => 2 N-Acetyl-D-glucosamine(anhydrous)N-Acetylmuramyl-tetrapeptide in the periplasm. Murein lytic transglycosylase (murein4p4p) (periplasm), encoded by WP_011260336.1 or WP_012444681.1 or WP_041182211.1 or WP_099051332.1.
- H2O + Two disacharide linked murein units, tripeptide crosslinked tripeptide (A2pm->A2pm) (middle of chain) => Two linked disacharide tripeptide murein units (uncrosslinked, middle of chain) in the periplasm. Murein L,D-endopeptidase (murein3px3p) (periplasm), encoded by WP_011257439.1 or WP_011260101.1 or WP_011260383.1 or WP_011409372.1 or WP_012446448.1 or WP_027703443.1 or WP_033013188.1.
- Two linked disacharide tripeptide murein units (uncrosslinked, middle of chain) => 2 N-Acetyl-D-glucosamine(anhydrous)N-Acetylmuramyl-tripeptide in the periplasm. Murein lytic transglycosylase (murein3p3p) (periplasm), encoded by WP_011260336.1 or WP_012444681.1 or WP_041182211.1 or WP_099051332.1.
- N-Acetyl-D-glucosamine(anhydrous)N-Acetylmuramyl-tripeptide [periplasm] + H+ [periplasm] => N-Acetyl-D-glucosamine(anhydrous)N-Acetylmuramyl-tripeptide [cytosol] + H+ [cytosol]. GlcNAc-anhMurNAc tripeptide transport in via proton symport (periplasm), encoded by WP_011407457.1.
- N-Acetyl-D-glucosamine(anhydrous)N-Acetylmuramyl-tripeptide + H2O => L-alanine-D-glutamate-meso-2,6-diaminoheptanedioate + N-Acetyl-D-glucosamine(anhydrous)N-Acetylmuramic acid in the cytosol. N-Acetyl-D-glucosamine(anhydrous)N-Acetylmuramyl-tripeptide amidase, encoded by WP_011409549.1.
- L-alanine-D-glutamate-meso-2,6-diaminoheptanedioate + ATP + UDP-N-acetylmuramate => ADP + H+ + Phosphate + UDP-N-acetylmuramoyl-L-alanyl-D-gamma-glutamyl-meso-2,6-diaminopimelate in the cytosol. UDP-N-acetylmuramate:L-alanyl-gamma-D-glutamyl-meso-diaminopimelate ligase, encoded by WP_033013335.1.
- N-Acetyl-D-glucosamine(anhydrous)N-Acetylmuramyl-tripeptide + H2O => N-Acetyl-D-glucosamine + 1,6-anhydrous-N-Acetylmuramyl-tripeptide in the cytosol. N-Acetyl-D-glucosamine(anhydrous)N-Acetylmuramyl-tripeptide beta -1,4-N-acetylglucosaminidase, encoded by WP_041182917.1.
- 1,6-anhydrous-N-Acetylmuramyl-tripeptide + H2O => L-alanine-D-glutamate-meso-2,6-diaminoheptanedioate + 1,6-anhydrous-N-Acetylmuramate in the cytosol. Anhydrous-N-Acetylmuramyl-tripeptide amidase, encoded by WP_011409549.1.
- H2O + Two disacharide linked murein units, pentapeptide corsslinked tripeptide (A2pm->A2pm) (middle of chain) => Two linked disacharide pentapeptide and tripeptide murein units (uncrosslinked, middle of chain) in the periplasm. Murein L,D-endopeptidase (murein5px3p) (periplasm), encoded by WP_011257439.1 or WP_011260101.1 or WP_011260383.1 or WP_011409372.1 or WP_012446448.1 or WP_027703443.1 or WP_033013188.1.
- Two linked disacharide tetrapeptide and tripeptide murein units (uncrosslinked, middle of chain) => N-Acetyl-D-glucosamine(anhydrous)N-Acetylmuramyl-tripeptide + N-Acetyl-D-glucosamine(anhydrous)N-Acetylmuramyl-tetrapeptide in the periplasm. Murein lytic transglycosylase (murein4p3p) (periplasm), encoded by WP_011260336.1 or WP_012444681.1 or WP_041182211.1 or WP_099051332.1.